EMBL GEMs Lactobacillus pasteurii DSM 23907 CRBIP 24 76 type strain CRBIP 24 76: Oxidative Phosphorylation
Organism: Lactobacillus pasteurii DSM 23907 CRBIP 24 76 type strain CRBIP 24 76
7 reactions and 5 genes.
The model file names no subsystems; reactions are grouped by the subsystem or pathway that their identifiers have in BiGG, VMH, KEGG or MetaCyc, so a group may be only a fragment of its pathway.

1. Calcium transport via ABC system, EC 3.6.3.8
   ATP [cytosol] + H2O [cytosol] + Calcium [extracellular space] => ADP [cytosol] + Calcium [cytosol] + H+ [cytosol] + Phosphate [cytosol]
   Genes: WP_009558982.1

2. Cytochrome oxidase bo3 (ubiquinol-8: 4 protons) (periplasm)
   4 H+ [cytosol] + 0.5 O2 [cytosol] + Ubiquinol-8 [cytosol] => H2O [cytosol] + Ubiquinone-8 [cytosol] + 4 H+ [periplasm]

3. L-Lactate dehydrogenase (ubiquinone), EC 1.1.2.3
   L-Lactate + Ubiquinone-8 => Pyruvate + Ubiquinol-8  (cytosol)
   Genes: WP_009559390.1

4. Pyruvate oxidase
   H2O + Pyruvate + Ubiquinone-8 => Acetate + CO2 + Ubiquinol-8  (cytosol)
   Genes: WP_009559167.1

5. L-Lactate dehydrogenase (menaquinone), EC 1.1.2.3
   L-Lactate + Menaquinone 8 => Menaquinol 8 + Pyruvate  (cytosol)
   Genes: WP_009559390.1

6. Succinate dehydrogenase (irreversible)
   Ubiquinone-8 + Succinate => Fumarate + Ubiquinol-8  (cytosol)

7. Thioredoxin reductase (NADPH), EC 1.8.1.9
   H+ + NADPH + Oxidized thioredoxin => NADP+ + Reduced thioredoxin  (cytosol)
   Genes: WP_009559827.1 or WP_009560476.1